Selenocysteinyl-tRNA(Sec) biosynthesis in Beauveria brongniartii RCEF 3172

Class: Aminoacyl-tRNA biosynthesis. Proteins placed by automatic annotation (unreviewed entries).

Other members. Genes: BBO_02579 (A0A162M0S0), BBO_03772 (A0A167FFC6)
